Pathway: Propanoate metabolism - Gordonia mangrovi
KEGG pathway gmg00640
Organism: Gordonia mangrovi (Prokaryotes > Bacteria > Actinomycetota > Gordonia)
Genes are placed on KEGG's reference pathway by orthology. The organism may not use every step.
Class: Metabolism > Carbohydrate metabolism

[Propanoyl-CoA metabolism, propanoyl-CoA => succinyl-CoA (module M00741, complete in this genome)]
Step 1: Propanoyl-CoA => (S)-Methylmalonyl-CoA. ATP + Propanoyl-CoA + HCO3- <=> ADP + Orthophosphate + (S)-Methylmalonyl-CoA (R01859, EC 6.4.1.3). Catalysed by acetyl-CoA/propionyl-CoA/long-chain acyl-CoA carboxylase, biotin carboxylase, biotin carboxyl carrier protein: NWF22_19270; acetyl-CoA/propionyl-CoA carboxylase carboxyl transferase subunit: NWF22_00640; propionyl-CoA/long-chain acyl-CoA carboxylase carboxyl transferase subunit: NWF22_19325; acyl-CoA carboxylase epsilon subunit: NWF22_19320.
Step 2: (S)-Methylmalonyl-CoA <=> (R)-Methylmalonyl-CoA. (R)-Methylmalonyl-CoA <=> (S)-Methylmalonyl-CoA (R02765, EC 5.1.99.1). Catalysed by methylmalonyl-CoA/ethylmalonyl-CoA epimerase: mce (NWF22_19800).
Step 3: (R)-Methylmalonyl-CoA <=> Succinyl-CoA (R00833, EC 5.4.99.2). Catalysed by methylmalonyl-CoA mutase: NWF22_22170, scpA (NWF22_22175).

[Further reactions]
- Propanoyl-CoA <=> Propenoyl-CoA. Propanoyl-CoA + Oxygen <=> Propenoyl-CoA + Hydrogen peroxide (R12356, EC 1.3.3.6). Catalysed by acyl-CoA oxidase: NWF22_05685.
- Propenoyl-CoA <=> 3-Hydroxypropionyl-CoA. 3-Hydroxypropionyl-CoA <=> Propenoyl-CoA + H2O (R03045, EC 4.2.1.17). Catalysed by enoyl-CoA hydratase: NWF22_01360, NWF22_15270; 3-hydroxyacyl-CoA dehydrogenase / enoyl-CoA hydratase / 3-hydroxybutyryl-CoA epimerase: NWF22_12740.
- 3-Oxopropanoate => Acetyl-CoA. 3-Oxopropanoate + CoA + NAD+ <=> Acetyl-CoA + CO2 + NADH + H+ (R00705, EC 1.2.1.18, 1.2.1.27). Catalysed by malonate-semialdehyde dehydrogenase (acetylating) / methylmalonate-semialdehyde dehydrogenase: NWF22_02890, NWF22_03995.
- 3-Oxopropanoate => Acetyl-CoA. 3-Oxopropanoate + CoA + NADP+ <=> Acetyl-CoA + CO2 + NADPH + H+ (R00706, EC 1.2.1.18). Catalysed by malonate-semialdehyde dehydrogenase (acetylating) / methylmalonate-semialdehyde dehydrogenase: NWF22_02890, NWF22_03995.
- (Z)-But-2-ene-1,2,3-tricarboxylate <=> (2S,3R)-3-Hydroxybutane-1,2,3-tricarboxylate. (2S,3R)-3-Hydroxybutane-1,2,3-tricarboxylate <=> (Z)-But-2-ene-1,2,3-tricarboxylate + H2O (R04425, EC 4.2.1.99). Catalysed by aconitate hydratase A / 2-methylisocitrate dehydratase: NWF22_11490, NWF22_22100.
- (2S,3R)-3-Hydroxybutane-1,2,3-tricarboxylate <=> Succinate. (2S,3R)-3-Hydroxybutane-1,2,3-tricarboxylate <=> Pyruvate + Succinate (R00409, EC 4.1.3.30). Catalysed by isocitrate/methylisocitrate lyase: aceA (NWF22_13945).
- Propanoyl-CoA <=> Propionyladenylate. Propionyladenylate + CoA <=> AMP + Propanoyl-CoA (R00926, EC 6.2.1.1, 6.2.1.17). Catalysed by acetyl-CoA synthetase: acs (NWF22_08195), NWF22_08780, acsA (NWF22_21465); propionyl-CoA synthetase: NWF22_02215.
- Propionyladenylate <=> Propanoate. ATP + Propanoate <=> Diphosphate + Propionyladenylate (R01354, EC 6.2.1.1, 6.2.1.17). Catalysed by acetyl-CoA synthetase: acs, NWF22_08780, acsA; propionyl-CoA synthetase: NWF22_02215.
- Propanoyl phosphate <=> Propanoyl-CoA. Propanoyl-CoA + Orthophosphate <=> Propanoyl phosphate + CoA (R00921, EC 2.3.1.8). Catalysed by phosphate acetyltransferase: pta (NWF22_07900).
- 2-Oxobutanoate <=> Propanoyl-CoA. 2-Oxobutanoate + CoA <=> Propanoyl-CoA + Formate (R06987, EC 2.3.1.54). Catalysed by formate C-acetyltransferase: pflB (NWF22_07585).
- Enzyme N6-(dihydrolipoyl)lysine => Enzyme N6-(lipoyl)lysine. Enzyme N6-(dihydrolipoyl)lysine + NAD+ <=> Enzyme N6-(lipoyl)lysine + NADH + H+ (R07618, EC 1.8.1.4). Catalysed by dihydrolipoyl dehydrogenase: lpdA (NWF22_13900).
- Propanoate <=> Propanoyl phosphate. ATP + Propanoate <=> ADP + Propanoyl phosphate (R01353, EC 2.7.2.1). Catalysed by acetate kinase: NWF22_07895.
- Propenoyl-CoA => Propanoyl-CoA. Propanoyl-CoA + NADP+ <=> Propenoyl-CoA + NADPH + H+ (R00919, EC 1.3.1.-). Catalysed by acrylyl-CoA reductase (NADPH): NWF22_11545.
- beta-Alanine <=> 3-Oxopropanoate. beta-Alanine + 2-Oxoglutarate <=> 3-Oxopropanoate + L-Glutamate (R00908, EC 2.6.1.19). Catalysed by 4-aminobutyrate aminotransferase: NWF22_06850; 4-aminobutyrate aminotransferase / (S)-3-amino-2-methylpropionate transaminase / 5-aminovalerate transaminase: gabT (NWF22_05650).
- Acetyl-CoA => Malonyl-CoA. ATP + Acetyl-CoA + HCO3- <=> ADP + Orthophosphate + Malonyl-CoA (R00742, EC 6.4.1.2). Catalysed by acetyl-CoA carboxylase biotin carboxyl carrier protein: NWF22_02435; acetyl-CoA/propionyl-CoA/long-chain acyl-CoA carboxylase, biotin carboxylase, biotin carboxyl carrier protein: NWF22_19270; acetyl-CoA/propionyl-CoA carboxylase carboxyl transferase subunit: NWF22_00640.
- (S)-Methylmalonate semialdehyde => Propanoyl-CoA. (S)-Methylmalonate semialdehyde + CoA + NAD+ <=> Propanoyl-CoA + CO2 + NADH + H+ (R00935, EC 1.2.1.27). Catalysed by malonate-semialdehyde dehydrogenase (acetylating) / methylmalonate-semialdehyde dehydrogenase: NWF22_02890, NWF22_03995.
- Succinate <=> Succinyl-CoA. ATP + Succinate + CoA <=> ADP + Orthophosphate + Succinyl-CoA (R00405, EC 6.2.1.5). Catalysed by succinyl-CoA synthetase alpha subunit: sucD (NWF22_17420); succinyl-CoA synthetase beta subunit: sucC (NWF22_17415).
- 2-Hydroxybutanoic acid <=> 2-Oxobutanoate. 2-Hydroxybutanoic acid + NAD+ <=> 2-Oxobutanoate + NADH + H+ (R01000, EC 1.1.1.27). Catalysed by L-lactate dehydrogenase: NWF22_04220.

[Compounds on the reference map, across all species]
Acetyl-CoA; Succinate; Thiamin diphosphate; Malonyl-CoA; Succinyl-CoA; beta-Alanine; Propanoyl-CoA; 2-Oxobutanoate; Glycerone phosphate; Propanoate; (S)-Lactate; 3-Oxopropanoate; (S)-Lactaldehyde; Propanal; Acrylic acid; Methylglyoxal; Propane-1,2-diol; (S)-Methylmalonyl-CoA; Propynoate; Lactoyl-CoA; Propenoyl-CoA; 3-Hydroxypropanoate; (R)-Methylmalonyl-CoA; Methylmalonate; 2-Methylcitrate; beta-Alanyl-CoA; Propanoyl phosphate; (Z)-But-2-ene-1,2,3-tricarboxylate; (2S,3R)-3-Hydroxybutane-1,2,3-tricarboxylate; Hydroxyacetone; 3-Hydroxypropionyl-CoA; Propane-1-ol; Propionyladenylate; 2-Hydroxybutanoic acid; 3-Oxopropionyl-CoA; (S)-Methylmalonate semialdehyde; Enzyme N6-(lipoyl)lysine; Enzyme N6-(dihydrolipoyl)lysine; 2-(alpha-Hydroxypropyl)thiamine diphosphate; Enzyme N6-(S-propyldihydrolipoyl)lysine; 2-Methyl-trans-aconitate

[Modules complete in this genome]
- Propanoyl-CoA metabolism, propanoyl-CoA => succinyl-CoA (M00741)

[Related pathways]
- Glycolysis / Gluconeogenesis; Citrate cycle (TCA cycle); Glycine, serine and threonine metabolism; Cysteine and methionine metabolism; Valine, leucine and isoleucine degradation; beta-Alanine metabolism; Pyruvate metabolism; C5-Branched dibasic acid metabolism; Pantothenate and CoA biosynthesis
